Pathway: RNA degradation - Nguyenibacter sp. L1
KEGG pathway ngu03018
Organism: Nguyenibacter sp. L1 (Prokaryotes > Bacteria > Alphaproteobacteria > Nguyenibacter)
The steps and any description are KEGG's general ones. This genome's genes are matched to them by orthology.
Class: Genetic Information Processing > Folding, sorting and degradation

The correct processing, quality control and turnover of cellular RNA molecules are critical to many aspects in the expression of genetic information. In eukaryotes, two major pathways of mRNA decay exist and both pathways are initiated by poly(A) shortening of the mRNA. In the 5' to 3' pathway, this is followed by decapping which then permits the 5' to 3' exonucleolytic degradation of transcripts. In the 3' to 5' pathway, the exosome, a large multisubunit complex, plays a key role. The exosome exists in archaeal cells, too. In bacteria, endoribonuclease E, a key enzyme involved in RNA decay and processing, organizes a protein complex called degradosome. RNase E or R interacts with the phosphate-dependent exoribonuclease polynucleotide phosphorylase, DEAD-box helicases, and additional factors in the RNA-degrading complex.

## Genes
* QN315_16485: RNA pyrophosphohydrolase [K08311; EC 3.6.1.-]
* QN315_02780: Rne/Rng family ribonuclease [K08300; EC 3.1.26.12]
* eno (QN315_00710): phosphopyruvate hydratase [K01689; EC 4.2.1.11]
* pnp (QN315_10400): polyribonucleotide nucleotidyltransferase [K00962; EC 2.7.7.8]
* QN315_17270: DEAD/DEAH box helicase [K11927; EC 5.6.2.7]
* QN315_09865: VacB/RNase II family 3'-5' exoribonuclease [K12573; EC 3.1.13.1]
* QN315_06405: DEAD/DEAH box helicase [K05592; EC 5.6.2.7]
* recQ (QN315_19410): DNA helicase RecQ [K03654; EC 5.6.2.4]
* rho (QN315_11010): transcription termination factor Rho [K03628]
* dnaK (QN315_10880): molecular chaperone DnaK [K04043]
* groL (QN315_01380): chaperonin GroEL [K04077; EC 5.6.1.7]
* groL (QN315_05565): chaperonin GroEL [K04077; EC 5.6.1.7]
* hfq (QN315_02370): RNA chaperone Hfq [K03666]
* QN315_01205: RNA degradosome polyphosphate kinase [K00937; EC 2.7.4.1]
* ppk2 (QN315_08390): polyphosphate kinase 2 [K22468; EC 2.7.4.34]
* ppk2 (QN315_14700): polyphosphate kinase 2 [K22468; EC 2.7.4.34]
* QN315_16460: CCA tRNA nucleotidyltransferase [K00970; EC 2.7.7.19]
